RNA processing > RNA splicing > U1/U2/U4/U5-associated Sm accessory ribonucleoprotein complex
Arabidopsis thaliana, MapMan bin assignment (Mercator4 X4, Ensembl Plants 39)

Identifier: 16.4.2
Parent bin: RNA processing > RNA splicing
Child terms with annotated genes: RNA processing > RNA splicing > U1/U2/U4/U5-associated Sm accessory ribonucleoprotein complex > Sm-B component (2); RNA processing > RNA splicing > U1/U2/U4/U5-associated Sm accessory ribonucleoprotein complex > Sm-D1 component (2); RNA processing > RNA splicing > U1/U2/U4/U5-associated Sm accessory ribonucleoprotein complex > Sm-D2 component (2); RNA processing > RNA splicing > U1/U2/U4/U5-associated Sm accessory ribonucleoprotein complex > Sm-D3 component (1); RNA processing > RNA splicing > U1/U2/U4/U5-associated Sm accessory ribonucleoprotein complex > Sm-E component (2); RNA processing > RNA splicing > U1/U2/U4/U5-associated Sm accessory ribonucleoprotein complex > Sm-F component (1); RNA processing > RNA splicing > U1/U2/U4/U5-associated Sm accessory ribonucleoprotein complex > Sm-G component (2)

RNA processing > RNA splicing > U1/U2/U4/U5-associated Sm accessory ribonucleoprotein complex > Sm-B component (2):
AT5G44500 smB

RNA processing > RNA splicing > U1/U2/U4/U5-associated Sm accessory ribonucleoprotein complex > Sm-D1 component (2):
AT3G07590, AT4G02840

RNA processing > RNA splicing > U1/U2/U4/U5-associated Sm accessory ribonucleoprotein complex > Sm-D2 component (2):
AT2G47640 AT3G62840

RNA processing > RNA splicing > U1/U2/U4/U5-associated Sm accessory ribonucleoprotein complex > Sm-D3 component (1):
- SmD3 (snRNP core protein SMD3)

RNA processing > RNA splicing > U1/U2/U4/U5-associated Sm accessory ribonucleoprotein complex > Sm-E component (2):
AT4G30330 AT2G18740

RNA processing > RNA splicing > U1/U2/U4/U5-associated Sm accessory ribonucleoprotein complex > Sm-F component (1):
RUXF

RNA processing > RNA splicing > U1/U2/U4/U5-associated Sm accessory ribonucleoprotein complex > Sm-G component (2):
AT3G11500 SNRNP-G
